Organism: Oligella urethralis FDAARGOS 329, genome GCF_002984485.1 (Betaproteobacteria); 1 of 27 orthologous groups of one pathway present.

- GspO, Type II secretion system/type IV prepilin peptidase GspO/PulO/PilD (COG1989): CEQ07_RS10115 (WP_105885762.1, 219 aa)
Not found in this genome: EpsS (COG6003), FimT (COG4970), GspC (COG3031), GspD (COG1450), GspE (COG2804), GspF (COG1459), GspL (COG4972), GspM (COG3166), GspN (COG6001), GspO (COG2165), GspS (COG6002), ComE (COG4796), PulJ (COG4795), PilO (COG3167), FimV (COG3170), PilA (COG4969), PilE (COG4968), PilF (COG3063), PilJ (COG6004), PilT (COG2805), PilV (COG4967), PilW (COG4966), PilX (COG4726), PilY1 (COG3419), PilX2 (COG6006), PilY2 (COG6005)

Pathway or system: Type II secretion/Type IV pili.
